Chlorocyclohexane and chlorobenzene degradation - Janibacter limosus
KEGG pathway jli00361
Organism: Janibacter limosus (Prokaryotes > Bacteria > Actinomycetota > Janibacter)
The steps and any description are KEGG's general ones. This genome's genes are matched to them by orthology.
Only part of this genome's gene assignments is listed here.
Class: Metabolism > Xenobiotics biodegradation and metabolism

[Reactions]
* Benzene => Phenol. Benzene + Oxygen + NADH + H+ <=> Phenol + NAD+ + H2O (R10042, EC 1.14.13.244). Catalysed by phenol/toluene 2-monooxygenase (NADH) P3/A3: EXU32_15395; phenol/toluene 2-monooxygenase (NADH) P1/A1: EXU32_15405; phenol/toluene 2-monooxygenase (NADH) P2/A2: EXU32_15400; phenol/toluene 2-monooxygenase (NADH) P4/A4: EXU32_15390; phenol/toluene 2-monooxygenase (NADH) P5/A5: EXU32_15385.
* Phenol => Catechol. Phenol + Oxygen + NADH + H+ <=> Catechol + NAD+ + H2O (R10043, EC 1.14.13.244). Catalysed by phenol/toluene 2-monooxygenase (NADH) P3/A3: EXU32_15395; phenol/toluene 2-monooxygenase (NADH) P1/A1: EXU32_15405; phenol/toluene 2-monooxygenase (NADH) P2/A2: EXU32_15400; phenol/toluene 2-monooxygenase (NADH) P4/A4: EXU32_15390; phenol/toluene 2-monooxygenase (NADH) P5/A5: EXU32_15385.
* 2,5-Dichloro-carboxymethylenebut-2-en-4-olide => 2,5-Dichloro-4-oxohex-2-enedioate. 2,5-Dichloro-carboxymethylenebut-2-en-4-olide + H2O <=> 2,5-Dichloro-4-oxohex-2-enedioate (R06835, EC 3.1.1.45). Catalysed by carboxymethylenebutenolidase: EXU32_00470, EXU32_04960.
* cis-2-Chloro-4-carboxymethylenebut-2-en-1,4-olide => 2-Chloromaleylacetate. cis-2-Chloro-4-carboxymethylenebut-2-en-1,4-olide + H2O <=> 2-Chloromaleylacetate (R05511, EC 3.1.1.45). Catalysed by carboxymethylenebutenolidase: EXU32_00470, EXU32_04960.
* trans-4-Carboxymethylenebut-2-en-4-olide => 2-Maleylacetate. trans-4-Carboxymethylenebut-2-en-4-olide + H2O <=> 2-Maleylacetate (R06838, EC 3.1.1.45). Catalysed by carboxymethylenebutenolidase: EXU32_00470, EXU32_04960.
* cis-4-Carboxymethylenebut-2-en-4-olide => 2-Maleylacetate. cis-4-Carboxymethylenebut-2-en-4-olide + H2O <=> 2-Maleylacetate (R03893, EC 3.1.1.45). Catalysed by carboxymethylenebutenolidase: EXU32_00470, EXU32_04960.
* Protoanemonin => cis-Acetylacrylate. Protoanemonin + H2O <=> cis-Acetylacrylate (R05510, EC 3.1.1.45). Catalysed by carboxymethylenebutenolidase: EXU32_00470, EXU32_04960.
* 4-Chlorocatechol => 5-Chloro-2-hydroxymuconic semialdehyde. 4-Chlorocatechol + Oxygen <=> 5-Chloro-2-hydroxymuconic semialdehyde (R05406, EC 1.13.11.2). Catalysed by catechol 2,3-dioxygenase: EXU32_15425.
* 2,3,5-Trichlorodienelactone => 2,3,5-Trichloromaleylacetate. 2,3,5-Trichlorodienelactone + H2O <=> 2,3,5-Trichloromaleylacetate (R09136, EC 3.1.1.45). Catalysed by carboxymethylenebutenolidase: EXU32_00470, EXU32_04960.
